One subsystem of ecModel_batch_improved (Yeast-Species-GEMs, ec_Tetrapisispora_blattae_GEM), a genome-scale metabolic model of Henningerozyma blattae: 50 reactions and 7 genes.

- decanoyl-CoA + H2O -> CoA + decanoate + H+ in the peroxisome. peroxisomal acyl-CoA thioesterase (EC 3.1.2.2), encoded by I2H819_TETBL.
- H2O + lauroyl-CoA -> CoA + H+ + laurate in the peroxisome. peroxisomal acyl-CoA thioesterase (EC 3.1.2.2), encoded by I2H819_TETBL.
- H2O + palmitoyl-CoA -> CoA + H+ + palmitate in the peroxisome. peroxisomal acyl-CoA thioesterase (EC 3.1.2.2), encoded by I2H819_TETBL.
- H2O + myristoyl-CoA -> CoA + H+ + myristate in the peroxisome. peroxisomal acyl-CoA thioesterase (EC 3.1.2.2), encoded by I2H819_TETBL.
- H2O + stearoyl-CoA -> CoA + H+ + stearate in the peroxisome. peroxisomal acyl-CoA thioesterase (EC 3.1.2.2), encoded by I2H819_TETBL.
- H2O + octanoyl-CoA -> CoA + H+ + octanoate in the peroxisome. peroxisomal acyl-CoA thioesterase (EC 3.1.2.2), encoded by I2H819_TETBL.
- H+ + NADPH + trans-but-2-enoyl-ACP -> NADP(+) + butanoyl-ACP in the mitochondrion. enoyl-ACP reductase (butanoyl-ACP) (EC 1.3.1.104), encoded by I2H773_TETBL.
- H+ + NADPH + trans-hex-2-enoyl-ACP -> NADP(+) + hexanoyl-ACP in the mitochondrion. enoyl-ACP reductase (hexanoyl-ACP) (EC 1.3.1.104), encoded by I2H773_TETBL.
- H+ + NADPH + trans-oct-2-enoyl-ACP -> NADP(+) + octanoyl-ACP in the mitochondrion. enoyl-ACP reductase (octanoyl-ACP) (EC 1.3.1.104), encoded by I2H773_TETBL.
- H2O + butanoyl-CoA -> CoA + H+ + butyrate in the peroxisome. peroxisomal acyl-CoA thioesterase (4:0) (EC 3.1.2.2), encoded by I2H819_TETBL.
- H2O + hexanoyl-CoA -> CoA + H+ + hexanoate in the peroxisome. peroxisomal acyl-CoA thioesterase (6:0) (EC 3.1.2.2), encoded by I2H819_TETBL.
- H2O + palmitoleoyl-CoA(4-) -> CoA + H+ + palmitoleate in the peroxisome. peroxisomal acyl-CoA thioesterase (16:1) (EC 3.1.2.2), encoded by I2H819_TETBL.
- H2O + oleoyl-CoA -> CoA + H+ + oleate in the peroxisome. peroxisomal acyl-CoA thioesterase (18:1) (EC 3.1.2.2), encoded by I2H819_TETBL.
- H+ + NADPH + trans-tetradec-2-enoyl-CoA -> myristoyl-CoA + NADP(+) in the endoplasmic reticulum membrane. trans-2-enoyl-CoA reductase (n-C14:0CoA) (EC 1.3.1.93), encoded by I2GY07_TETBL.
- H+ + NADPH + trans-hexadec-2-enoyl-CoA -> palmitoyl-CoA + NADP(+) in the endoplasmic reticulum membrane. trans-2-enoyl-CoA reductase (n-C16:0CoA) (EC 1.3.1.93), encoded by I2GY07_TETBL.
- malonyl-CoA [endoplasmic reticulum membrane] + H+ [endoplasmic reticulum membrane] + palmitoyl-CoA [endoplasmic reticulum membrane] + 3.8052e-05 prot_I2H9R8 [cytoplasm] -> CO2 [endoplasmic reticulum membrane] + CoA [endoplasmic reticulum membrane] + 3-oxooctadecanoyl-CoA [endoplasmic reticulum membrane]. elongase II (3-oxooctadecanoyl-CoA) (No1), encoded by I2H9R8_TETBL.
- H+ + NADPH + trans-octadec-2-enoyl-CoA -> stearoyl-CoA + NADP(+) in the endoplasmic reticulum membrane. trans-2-enoyl-CoA reductase (n-C18:0CoA) (EC 1.3.1.93), encoded by I2GY07_TETBL.
- malonyl-CoA + H+ + stearoyl-CoA -> pmet_r_2157 in the endoplasmic reticulum membrane. elongase II or III (3-oxoicosanoyl-CoA) (arm), encoded by I2H980_TETBL or I2H1Z8_TETBL or I2H9R8_TETBL.
- pmet_r_2157 [endoplasmic reticulum membrane] + 3.8052e-05 prot_I2H980 [cytoplasm] -> CO2 [endoplasmic reticulum membrane] + CoA [endoplasmic reticulum membrane] + 3-oxoicosanoyl-CoA [endoplasmic reticulum membrane]. elongase II or III (3-oxoicosanoyl-CoA) (No1), encoded by I2H980_TETBL.
- pmet_r_2157 [endoplasmic reticulum membrane] + 3.8052e-05 prot_I2H1Z8 [cytoplasm] -> CO2 [endoplasmic reticulum membrane] + CoA [endoplasmic reticulum membrane] + 3-oxoicosanoyl-CoA [endoplasmic reticulum membrane]. elongase II or III (3-oxoicosanoyl-CoA) (No2), encoded by I2H1Z8_TETBL.
- 3.8052e-05 prot_I2H9R8 [cytoplasm] + pmet_r_2157 [endoplasmic reticulum membrane] -> CO2 [endoplasmic reticulum membrane] + CoA [endoplasmic reticulum membrane] + 3-oxoicosanoyl-CoA [endoplasmic reticulum membrane]. elongase II or III (3-oxoicosanoyl-CoA) (No3), encoded by I2H9R8_TETBL.
- H+ + NADPH + trans-icos-2-enoyl-CoA -> icosanoyl-CoA + NADP(+) in the endoplasmic reticulum membrane. trans-2-enoyl-CoA reductase (n-C20:0CoA) (EC 1.3.1.93), encoded by I2GY07_TETBL.
- malonyl-CoA + H+ + icosanoyl-CoA -> pmet_r_2158 in the endoplasmic reticulum membrane. elongase II or III (3-oxodocosanoyl-CoA) (arm), encoded by I2H980_TETBL or I2H1Z8_TETBL or I2H9R8_TETBL.
- 3.8052e-05 prot_I2H980 [cytoplasm] + pmet_r_2158 [endoplasmic reticulum membrane] -> CO2 [endoplasmic reticulum membrane] + CoA [endoplasmic reticulum membrane] + 3-oxodocosanoyl-CoA [endoplasmic reticulum membrane]. elongase II or III (3-oxodocosanoyl-CoA) (No1), encoded by I2H980_TETBL.
- 3.8052e-05 prot_I2H1Z8 [cytoplasm] + pmet_r_2158 [endoplasmic reticulum membrane] -> CO2 [endoplasmic reticulum membrane] + CoA [endoplasmic reticulum membrane] + 3-oxodocosanoyl-CoA [endoplasmic reticulum membrane]. elongase II or III (3-oxodocosanoyl-CoA) (No2), encoded by I2H1Z8_TETBL.
- 3.8052e-05 prot_I2H9R8 [cytoplasm] + pmet_r_2158 [endoplasmic reticulum membrane] -> CO2 [endoplasmic reticulum membrane] + CoA [endoplasmic reticulum membrane] + 3-oxodocosanoyl-CoA [endoplasmic reticulum membrane]. elongase II or III (3-oxodocosanoyl-CoA) (No3), encoded by I2H9R8_TETBL.
- H+ + NADPH + trans-docos-2-enoyl-CoA -> docosanoyl-CoA + NADP(+) in the endoplasmic reticulum membrane. trans-2-enoyl-CoA reductase (n-C22:0CoA) (EC 1.3.1.93), encoded by I2GY07_TETBL.
- malonyl-CoA + H+ + docosanoyl-CoA -> pmet_r_2159 in the endoplasmic reticulum membrane. elongase II or III (3-oxotetracosanoyl-CoA) (arm), encoded by I2H980_TETBL or I2H1Z8_TETBL or I2H9R8_TETBL.
- 3.8052e-05 prot_I2H980 [cytoplasm] + pmet_r_2159 [endoplasmic reticulum membrane] -> CO2 [endoplasmic reticulum membrane] + CoA [endoplasmic reticulum membrane] + 3-oxotetracosanoyl-CoA [endoplasmic reticulum membrane]. elongase II or III (3-oxotetracosanoyl-CoA) (No1), encoded by I2H980_TETBL.
- 3.8052e-05 prot_I2H1Z8 [cytoplasm] + pmet_r_2159 [endoplasmic reticulum membrane] -> CO2 [endoplasmic reticulum membrane] + CoA [endoplasmic reticulum membrane] + 3-oxotetracosanoyl-CoA [endoplasmic reticulum membrane]. elongase II or III (3-oxotetracosanoyl-CoA) (No2), encoded by I2H1Z8_TETBL.
- 3.8052e-05 prot_I2H9R8 [cytoplasm] + pmet_r_2159 [endoplasmic reticulum membrane] -> CO2 [endoplasmic reticulum membrane] + CoA [endoplasmic reticulum membrane] + 3-oxotetracosanoyl-CoA [endoplasmic reticulum membrane]. elongase II or III (3-oxotetracosanoyl-CoA) (No3), encoded by I2H9R8_TETBL.
- H+ + NADPH + trans-tetracos-2-enoyl-CoA -> tetracosanoyl-CoA + NADP(+) in the endoplasmic reticulum membrane. trans-2-enoyl-CoA reductase (n-C24:0CoA) (EC 1.3.1.93), encoded by I2GY07_TETBL.
- malonyl-CoA + H+ + tetracosanoyl-CoA -> pmet_r_2160 in the endoplasmic reticulum membrane. elongase III (3-oxohexacosanoyl-CoA) (arm), encoded by I2H980_TETBL or I2H1Z8_TETBL.
- 3.8052e-05 prot_I2H980 [cytoplasm] + pmet_r_2160 [endoplasmic reticulum membrane] -> CO2 [endoplasmic reticulum membrane] + CoA [endoplasmic reticulum membrane] + 3-oxohexacosanoyl-CoA [endoplasmic reticulum membrane]. elongase III (3-oxohexacosanoyl-CoA) (No1), encoded by I2H980_TETBL.
- 3.8052e-05 prot_I2H1Z8 [cytoplasm] + pmet_r_2160 [endoplasmic reticulum membrane] -> CO2 [endoplasmic reticulum membrane] + CoA [endoplasmic reticulum membrane] + 3-oxohexacosanoyl-CoA [endoplasmic reticulum membrane]. elongase III (3-oxohexacosanoyl-CoA) (No2), encoded by I2H1Z8_TETBL.
- H+ + NADPH + trans-hexacos-2-enoyl-CoA -> NADP(+) + hexacosanoyl-CoA in the endoplasmic reticulum membrane. trans-2-enoyl-CoA reductase (n-C26:0CoA) (EC 1.3.1.93), encoded by I2GY07_TETBL.
- (S)-3-hydroxytetradecanoyl-CoA [endoplasmic reticulum membrane] + 1.382e-10 prot_I2H147 [cytoplasm] -> H2O [endoplasmic reticulum membrane] + trans-tetradec-2-enoyl-CoA [endoplasmic reticulum membrane]. B-hydroxyacyl-CoA dehydratase (trans-tetradec-2-enoyl-CoA) (No1), encoded by I2H147_TETBL.
- H2O [endoplasmic reticulum membrane] + trans-tetradec-2-enoyl-CoA [endoplasmic reticulum membrane] + 1.382e-10 prot_I2H147 [cytoplasm] -> (S)-3-hydroxytetradecanoyl-CoA [endoplasmic reticulum membrane]. B-hydroxyacyl-CoA dehydratase (trans-tetradec-2-enoyl-CoA) (reversible) (No1), encoded by I2H147_TETBL.
- (S)-3-hydroxypalmitoyl-CoA [endoplasmic reticulum membrane] + 1.382e-10 prot_I2H147 [cytoplasm] -> H2O [endoplasmic reticulum membrane] + trans-hexadec-2-enoyl-CoA [endoplasmic reticulum membrane]. B-hydroxyacyl-CoA dehydratase (trans-hexadec-2-enoyl-CoA) (No1), encoded by I2H147_TETBL.
- H2O [endoplasmic reticulum membrane] + trans-hexadec-2-enoyl-CoA [endoplasmic reticulum membrane] + 1.382e-10 prot_I2H147 [cytoplasm] -> (S)-3-hydroxypalmitoyl-CoA [endoplasmic reticulum membrane]. B-hydroxyacyl-CoA dehydratase (trans-hexadec-2-enoyl-CoA) (reversible) (No1), encoded by I2H147_TETBL.
- 3-hydroxyoctadecanoyl-CoA [endoplasmic reticulum membrane] + 1.382e-10 prot_I2H147 [cytoplasm] -> H2O [endoplasmic reticulum membrane] + trans-octadec-2-enoyl-CoA [endoplasmic reticulum membrane]. B-hydroxyacyl-CoA dehydratase (trans-octadec-2-enoyl-CoA) (No1), encoded by I2H147_TETBL.
- H2O [endoplasmic reticulum membrane] + trans-octadec-2-enoyl-CoA [endoplasmic reticulum membrane] + 1.382e-10 prot_I2H147 [cytoplasm] -> 3-hydroxyoctadecanoyl-CoA [endoplasmic reticulum membrane]. B-hydroxyacyl-CoA dehydratase (trans-octadec-2-enoyl-CoA) (reversible) (No1), encoded by I2H147_TETBL.
- 3-hydroxyicosanoyl-CoA [endoplasmic reticulum membrane] + 1.382e-10 prot_I2H147 [cytoplasm] -> H2O [endoplasmic reticulum membrane] + trans-icos-2-enoyl-CoA [endoplasmic reticulum membrane]. B-hydroxyacyl-CoA dehydratase (trans-icos-2-enoyl-CoA) (No1), encoded by I2H147_TETBL.
- H2O [endoplasmic reticulum membrane] + trans-icos-2-enoyl-CoA [endoplasmic reticulum membrane] + 1.382e-10 prot_I2H147 [cytoplasm] -> 3-hydroxyicosanoyl-CoA [endoplasmic reticulum membrane]. B-hydroxyacyl-CoA dehydratase (trans-icos-2-enoyl-CoA) (reversible) (No1), encoded by I2H147_TETBL.
- 3-hydroxydocosanoyl-CoA [endoplasmic reticulum membrane] + 1.382e-10 prot_I2H147 [cytoplasm] -> H2O [endoplasmic reticulum membrane] + trans-docos-2-enoyl-CoA [endoplasmic reticulum membrane]. B-hydroxyacyl-CoA dehydratase (trans-docos-2-enoyl-CoA) (No1), encoded by I2H147_TETBL.
- H2O [endoplasmic reticulum membrane] + trans-docos-2-enoyl-CoA [endoplasmic reticulum membrane] + 1.382e-10 prot_I2H147 [cytoplasm] -> 3-hydroxydocosanoyl-CoA [endoplasmic reticulum membrane]. B-hydroxyacyl-CoA dehydratase (trans-docos-2-enoyl-CoA) (reversible) (No1), encoded by I2H147_TETBL.
- 3-hydroxytetracosanoyl-CoA [endoplasmic reticulum membrane] + 1.382e-10 prot_I2H147 [cytoplasm] -> H2O [endoplasmic reticulum membrane] + trans-tetracos-2-enoyl-CoA [endoplasmic reticulum membrane]. B-hydroxyacyl-CoA dehydratase (trans-tetracos-2-enoyl-CoA) (No1), encoded by I2H147_TETBL.
- H2O [endoplasmic reticulum membrane] + trans-tetracos-2-enoyl-CoA [endoplasmic reticulum membrane] + 1.382e-10 prot_I2H147 [cytoplasm] -> 3-hydroxytetracosanoyl-CoA [endoplasmic reticulum membrane]. B-hydroxyacyl-CoA dehydratase (trans-tetracos-2-enoyl-CoA) (reversible) (No1), encoded by I2H147_TETBL.
- (S)-3-hydroxyhexacosanoyl-CoA [endoplasmic reticulum membrane] + 1.382e-10 prot_I2H147 [cytoplasm] -> H2O [endoplasmic reticulum membrane] + trans-hexacos-2-enoyl-CoA [endoplasmic reticulum membrane]. B-hydroxyacyl-CoA dehydratase (trans-hexacos-2-enoyl-CoA) (No1), encoded by I2H147_TETBL.
- H2O [endoplasmic reticulum membrane] + trans-hexacos-2-enoyl-CoA [endoplasmic reticulum membrane] + 1.382e-10 prot_I2H147 [cytoplasm] -> (S)-3-hydroxyhexacosanoyl-CoA [endoplasmic reticulum membrane]. B-hydroxyacyl-CoA dehydratase (trans-hexacos-2-enoyl-CoA) (reversible) (No1), encoded by I2H147_TETBL.

Genes: I2H819_TETBL, I2H773_TETBL, I2GY07_TETBL, I2H9R8_TETBL, I2H980_TETBL, I2H1Z8_TETBL, I2H147_TETBL

Subsystem: Fatty acid elongation